# Other glycan degradation - Halosquirtibacter laminarini
KEGG pathway hlam00511
Organism: Halosquirtibacter laminarini (Prokaryotes > Bacteria > Bacteroidota > Halosquirtibacter)
The steps and any description are KEGG's general ones. This genome's genes are matched to them by orthology.
Only part of this genome's gene assignments is listed here.
Class: Metabolism > Glycan biosynthesis and metabolism

[Genes]
  K4L44_01970: exo-alpha-sialidase [K01186; EC 3.2.1.18]
  K4L44_05460: alpha-L-fucosidase [K01206; EC 3.2.1.51]
  K4L44_08855: alpha-L-fucosidase [K01206; EC 3.2.1.51]
  K4L44_16150: family 20 glycosylhydrolase [K12373; EC 3.2.1.52]
